Organism: Quercus lobata
Source: MapMan bin assignment (PLAZA 5.0)

Genes assigned to this bin (2):
- QL08p033836
- LOC115981840 (peroxisome biogenesis protein 22-like)

MapMan bin: Protein translocation > peroxisome > importomer translocation system > receptor monoubiquitination system > membrane anchor component Pex22
Identifier: 23.4.1.3.3
Parent bin: Protein translocation > peroxisome > importomer translocation system > receptor monoubiquitination system
